Pyruvate metabolism in Staphylococcus schleiferi
Subsystem of KBase model GCF_001188915.1, a genome-scale metabolic model of Staphylococcus schleiferi. It holds 11 reactions and 13 genes.
The model file names no subsystems; reactions are grouped by the subsystem or pathway that their identifiers have in BiGG, VMH, KEGG or MetaCyc, so a group may be only a fragment of its pathway.

- H2O + NAD + L-Lactaldehyde <=> NADH + 2 H+ + L-Lactate in the cytosol. (S)-lactaldehyde:NAD+ oxidoreductase (EC 1.2.1.-, 1.2.1.21, 1.2.1.22), encoded by RN70_RS02470. KEGG R01446.
- 2 Cytochrome c3+ + L-Lactate <=> Pyruvate + 2 H+ + 2 Cytochrome c2+ in the cytosol. (S)-Lactate:ferricytochrome-c 2-oxidoreductase (EC 1.1.2.3), encoded by RN70_RS01155 and RN70_RS05220 and RN70_RS02575. KEGG R00196.
- 2 Cytochrome c3+ + D-Lactate <=> Pyruvate + 2 H+ + 2 Cytochrome c2+ in the cytosol. (R)-Lactate:ferricytochrome-c 2-oxidoreductase (EC 1.1.2.4), encoded by RN70_RS10055. KEGG R00197.
- NAD + D-Lactate <=> NADH + Pyruvate + H+ in the cytosol. (R)-Lactate:NAD+ oxidoreductase (EC 1.1.1.28), encoded by RN70_RS10055. KEGG R00704.
- ATP + Phosphate + Pyruvate <=> PPi + AMP + Phosphoenolpyruvate + 2 H+ in the cytosol. ATP:pyruvate,phosphate phosphotransferase (EC 2.7.9.1), encoded by RN70_RS11830. KEGG R00206.
- Acetyl-CoA + Formate <=> CoA + Pyruvate in the cytosol. Acetyl-CoA:formate C-acetyltransferase (EC 2.3.1.54), encoded by RN70_RS02415 or RN70_RS02420. KEGG R00212.
- H2O + Acetylphosphate => Phosphate + Acetate + H+ in the cytosol. Acetyl phosphate phosphohydrolase (EC 3.6.1.7), encoded by RN70_RS06850. KEGG R00317.
- H2O + (R)-S-Lactoylglutathione => GSH + H+ + D-Lactate in the cytosol. (R)-S-Lactoylglutathione hydrolase (EC 3.1.2.6), encoded by RN70_RS06250. KEGG R01736.
- H2O + Acetyl-CoA + Glyoxalate => CoA + H+ + L-Malate in the cytosol. acetyl-CoA:glyoxylate C-acetyltransferase (thioester-hydrolysing, carboxymethyl-forming) (EC 2.3.3.9, 4.1.3.2), no gene assigned. KEGG R00472.
- FAD + H+ + L-Malate <=> Oxaloacetate + FADH2 in the cytosol. (S)-Malate:(acceptor) oxidoreductase (EC 1.1.5.4), encoded by RN70_RS01535 and RN70_RS02670. KEGG R01257.
- NADP + L-Malate => NADPH + CO2 + Pyruvate in the cytosol. (S)-Malate:NADP+ oxidoreductase(oxaloacetate-decarboxylating) (EC 1.1.1.40), encoded by RN70_RS05525. KEGG R00216.